Organism: Rhodospira trueperi. Proteins placed by automatic annotation (unreviewed entries).

Sub-pathway: ADP-L-glycero-beta-D-manno-heptose from D-glycero-beta-D-manno-heptose 7-phosphate
Step 3 of 4: D-glycero-beta-D-manno-heptose 1-phosphate adenylyltransferase (EC 2.7.7.70); D-glycero-beta-D-manno-heptose-7-phosphate kinase (EC 2.7.1.167). Genes: hldE (SAMN05421720_104103, A0A1G7AV09)
  D-glycero-beta-D-manno-heptose 1-phosphate + ATP + H(+) = ADP-D-glycero-beta-D-manno-heptose + diphosphate [RHEA:27465]
  D-glycero-beta-D-manno-heptose 7-phosphate + ATP = D-glycero-beta-D-manno-heptose 1,7-bisphosphate + ADP + H(+) [RHEA:27473]
Step 4 of 4: ADP-glyceromanno-heptose 6-epimerase (EC 5.1.3.20). Genes: hldD (SAMN05421720_11150, A0A1G7FFV0)
  ADP-D-glycero-beta-D-manno-heptose = ADP-L-glycero-beta-D-manno-heptose [RHEA:17577]

Pathway: ADP-L-glycero-beta-D-manno-heptose biosynthesis (nucleotide-sugar biosynthesis) in Rhodospira trueperi.
